# Lysine degradation - Vitreoscilla massiliensis
KEGG pathway vms00310
Organism: Vitreoscilla massiliensis (Prokaryotes > Bacteria > Betaproteobacteria > Vitreoscilla)
The steps and any description are KEGG's general ones. This genome's genes are matched to them by orthology.
Only part of this genome's gene assignments is listed here.
Class: Metabolism > Amino acid metabolism

Reactions:
- 5-Oxopentanoate <=> Glutarate. 5-Oxopentanoate + NAD+ + H2O <=> Glutarate + NADH + H+ (R02401, EC 1.2.1.20). Catalysed by succinate-semialdehyde dehydrogenase / glutarate-semialdehyde dehydrogenase: LVJ82_03085, LVJ82_06490, LVJ82_12450.
- Glutarate => Glutaryl-CoA. Glutarate + Succinyl-CoA <=> Glutaryl-CoA + Succinate (R13035, EC 2.8.3.-). Catalysed by glutaryl-CoA transferase: LVJ82_02470.
- Glutaryl-CoA => Crotonoyl-CoA. Glutaryl-CoA + Electron-transferring flavoprotein <=> Crotonoyl-CoA + Reduced electron-transferring flavoprotein + CO2 (R02488, EC 1.3.8.6). Catalysed by glutaryl-CoA dehydrogenase: LVJ82_02475.
- Acetoacetyl-CoA => Acetyl-CoA. 2 Acetyl-CoA <=> CoA + Acetoacetyl-CoA (R00238, EC 2.3.1.9). Catalysed by acetyl-CoA C-acetyltransferase: LVJ82_11390, LVJ82_16430.
- L-Lysine <=> D-Lysine (R00460, EC 5.1.1.10). Catalysed by amino-acid racemase: LVJ82_09510; amino-acid racemase: alr (LVJ82_18025), alr (LVJ82_18030).
- Delta1-Piperideine-2-carboxylate => L-Pipecolate. L-Pipecolate + NADP+ <=> Delta1-Piperideine-2-carboxylate + NADPH + H+ (R02203, EC 1.5.1.21). Catalysed by delta1-piperideine-2-carboxylate reductase: LVJ82_10735.
- [Dihydrolipoyllysine-residue succinyltransferase] S-glutaryldihydrolipoyllysine => Glutaryl-CoA. Glutaryl-CoA + Enzyme N6-(dihydrolipoyl)lysine <=> CoA + [Dihydrolipoyllysine-residue succinyltransferase] S-glutaryldihydrolipoyllysine (R02571, EC 2.3.1.61). Catalysed by 2-oxoglutarate dehydrogenase E2 component (dihydrolipoamide succinyltransferase): odhB (LVJ82_11215).
- Enzyme N6-(dihydrolipoyl)lysine => Enzyme N6-(lipoyl)lysine. Enzyme N6-(dihydrolipoyl)lysine + NAD+ <=> Enzyme N6-(lipoyl)lysine + NADH + H+ (R07618, EC 1.8.1.4). Catalysed by dihydrolipoyl dehydrogenase: LVJ82_11050, lpdA (LVJ82_11225), lpdA (LVJ82_14680).
- 4-Trimethylammoniobutanal => 4-Trimethylammoniobutanoate. 4-Trimethylammoniobutanal + NAD+ + H2O <=> 4-Trimethylammoniobutanoate + NADH + H+ (R03283, EC 1.2.1.3). Catalysed by aldehyde dehydrogenase (NAD+): LVJ82_06010, LVJ82_17770.
